1,3-β-D-glucan biosynthesis

Organism: Camellia sinensis
Source: TeaCyc enzyme list, placed on PMN pathways by enzyme name (computationally predicted pathway/genome database)

Identifier: PWY-6773
Synonyms: callose biosynthesis
Pathway class: Polysaccharide Biosynthesis
Evidence in the reference record: computational

Summary (from the reference record of this pathway):
Cell walls of higher plants contain callose, which is a linear homopolysaccharide made up a 1,3-β-D-glucan with β-1,6 branches. Callose plays an important role in many processes associated with plant development and in response to environmental stimuli in the form of abiotic and biotic stresses. Callose is also a transitory component of cell plate involved in the formation of new walls during cell division. It is a structural component of plasmodesmatal canals, and is also found in developing cell walls of fibre cells and cotton seed hairs [PMID 19410266]. The source for the sugar units for callose biosynthesis is UDP-D-glucose, and the main enzyme in callose biosynthesis is callose synthase. The molecular mechanism underlying callose biosynthesis is still poorly understood. Molecular studies have revealed a set of genes in Arabidopsis genome that catalyze and degrade callose [PMID 19286936]. 12 glucan synthase like (GSL) genes appear to be involved in male gametogenesis in Arabidopsis [PMID 18315544]. Two genes, GSL1 and GSL5, are also known to play a role in pollen development and fertility [PMID 16021399]. Callose is degraded by β-1,3-glucanases [PMID 11785931]. See [PMID 19816126] for a review.

Steps:
1. UDP-α-D-glucose + a 1,3-β-D-glucan => a 1,3-β-D-glucan + UDP (EC 2.4.1.34; 13-BETA-GLUCAN-SYNTHASE-RXN)
   enzyme: callose synthase, encoded by CSS0040960, CSS0041195, CSS0041666, CSS0042412, CSS0021415, CSS0021510, CSS0042930, CSS0022594, CSS0022724, CSS0023555, CSS0000173, CSS0000257, CSS0000328, CSS0000352, CSS0001047, CSS0001669, CSS0001895, CSS0024334, CSS0002144, CSS0003356, CSS0025970, CSS0026209, CSS0027005, CSS0007408, CSS0008254, CSS0009147, CSS0009157, CSS0029441, CSS0011529, CSS0030603, CSS0030777, CSS0032493, CSS0032972, CSS0033031, CSS0045508, CSS0033514, CSS0013746, CSS0034488, CSS0035016, CSS0048747, CSS0016192, CSS0037633, CSS0016649, CSS0038542, CSS0017605, CSS0017349, CSS0039037, CSS0039139, CSS0039173, CSS0019443

Genes (50): CSS0040960, CSS0041195, CSS0041666, CSS0042412, CSS0021415, CSS0021510, CSS0042930, CSS0022594, CSS0022724, CSS0023555, CSS0000173, CSS0000257, CSS0000328, CSS0000352, CSS0001047, CSS0001669, CSS0001895, CSS0024334, CSS0002144, CSS0003356, CSS0025970, CSS0026209, CSS0027005, CSS0007408, CSS0008254, CSS0009147, CSS0009157, CSS0029441, CSS0011529, CSS0030603, CSS0030777, CSS0032493, CSS0032972, CSS0033031, CSS0045508, CSS0033514, CSS0013746, CSS0034488, CSS0035016, CSS0048747, CSS0016192, CSS0037633, CSS0016649, CSS0038542, CSS0017605, CSS0017349, CSS0039037, CSS0039139, CSS0039173, CSS0019443
